Receptor: HTR1D
Organism: Pan troglodytes

Ligands in cell-cell communication lists:
- S100A10: listed by ConnectomeDB2025; inferred from the human pair; PMID 19211900